Gut microbiome atlas model msp_0342: Exchange and demand reactions
Organism: Flavonifractor sp. 2789STDY5834931 / Clostridiales bacterium CCNA10 (metagenomic species pangenome msp_0342)
142 reactions.

Boundary reactions, boundary, both ways: Cl-; Cu2+; Mg; Ca2+; H2O; H2; Fe2+; fe3; L-Alanine; L-Arginine; L-Asparagine; L-Aspartate; L-Cysteine; L-Glutamate; L-Glutamine; L-Histidine; L-Isoleucine; L-Leucine; L-Lysine; L-Methionine; L-Phenylalanine; L-Threonine; L-Tryptophan; L-Tyrosine; L-Valine; Glycine; L-Proline; Mn2+; Co2+; Folate; H+; Zn2+; L-Serine.

Boundary reactions, boundary, enters the system: Sulfate; Phosphate; D-Glucose; Adenosine; AMP; Deoxyadenosine; Deoxycytidine; D-Ribose; Heme; HYXN; Inosine; L-Arabinose; Maltose; Niacin; Pyridoxal; Riboflavin; Sucrose; Thymidine; Thyminose; Uracil; Uridine; Nitrate; PAN; D-Fructose; D-Mannose; beta D-Galactose; Starch; Melibiose; Sulfite.

Boundary reactions, boundary, leaves the system: NH3; Biomass; Butyrate; D-Lactate; Ethanol; Formate; L-Lactate; Propionate; CO2; Acetate; Succinate; H2S; Acetaldehyde; Choline; Acetoacetate; Formaldehyde; Fumarate; indol; Isovaleric acid.

Boundary reactions, boundary, closed by default: Nitrite; O2; Amylotriose; BIOT; Cytidine; Cytosine; D-Alanine; Deoxyguanosine; Deoxyinosine; Deoxyuridine; D-Serine; GLUM; Glycerol; GSH; Guanine; Homocysteine; L-Inositol; Ornithine; PPi; XAN; 5'-Deoxyadenosine; BET; Calomide; Cbl; Citrate; Cys-Gly; Glycolaldehyde; Maltohexaose; Methanol; N-Acetyl-D-glucosamine; PM; Putrescine; Salicin; Sorbitol; Spermidine; Taurine; Thiamin; TRHL; Ursin; Oxidized glutathione; Adenine; Nicotinamide; D-Glutamate; N-Acetyl-D-mannosamine; Siroheme; Selenate; Menaquinone 7; 2-Demethylmenaquinone 8; Menaquinone 8; Ubiquinone-8; ABEE; Neu5Ac; Nicotinamide ribonucleotide; 1,2-Diacyl-sn-glycerol dioctadecanoyl; Oxalate; L-Fucose; Arabinan; Amylose; Melitose; H2O2; NO.